A KEGG organism pathway
Organism: Dickeya zeae (Prokaryotes > Bacteria > Enterobacteria > Dickeya)
Genes are placed on KEGG's reference pathway by orthology. The organism may not use every step.
Only part of this genome's gene assignments is listed here.

Genes:
W909_09340: exonuclease III [K01142; EC 3.1.11.2]
W909_08245: endonuclease V [K01151; EC 3.1.21.2]
W909_00175: DNA-3-methyladenine glycosylase [K01246; EC 3.2.2.20]
W909_04050: DNA-3-methyladenine glycosylase [K01247; EC 3.2.2.21]
ligA (W909_16055): NAD-dependent DNA ligase LigA [K01972; EC 6.5.1.2]
W909_19940: DNA ligase [K01972; EC 6.5.1.2]
W909_20035: DNA polymerase I [K02335; EC 2.7.7.7]
W909_04685: adenine DNA glycosylase [K03575; EC 3.2.2.31]
W909_15035: uracil-DNA glycosylase [K03648; EC 3.2.2.27]
W909_03320: ssDNA exonuclease RecJ [K07462; EC 3.1.-.-]
W909_00730: 5-hydroxymethyluracil DNA glycosylase [K10563; EC 3.2.2.23, 4.2.99.18]
W909_09570: endonuclease IV [K10773; EC 3.2.2.-, 4.2.99.18]

The pathway described above: Base excision repair - Dickeya zeae
KEGG pathway dzc03410
Class: Genetic Information Processing > Replication and repair
